Sorghum bicolor: enzymatic reactions outside pathways, EC 2.3

Source: SorghumCyc

Reactions:
- a standard α amino acid + (5-L-glutamyl)-L-peptide <=> (5-L-glutamyl)-L-amino acid + a peptide (EC 2.3.2.2; GAMMA-GLUTAMYLTRANSFERASE-RXN)
   enzyme: gamma-glutamyltranspeptidase 1 precursor, putative, expressed, encoded by Sb03g006000.1 (SB03G006000.1), Sb06g018740.1 (SB06G018740.1)
   enzyme: homeobox-leucine zipper protein HAT7, putative, expressed, encoded by Sb03g008090.1 (SB03G008090.1), Sb03g029330.1 (SB03G029330.1), Sb03g030782.1 (SB03G030782.1), Sb01g042030.1 (SB01G042030.1), Sb02g026150.1 (SB02G026150.1), Sb02g027300.1 (SB02G027300.1), Sb01g044620.1 (SB01G044620.1), Sb02g030470.1 (SB02G030470.1), Sb02g030660.1 (SB02G030660.1), Sb01g045740.1 (SB01G045740.1), Sb01g022420.1 (SB01G022420.1), Sb10g002740.1 (SB10G002740.1), Sb10g002750.1 (SB10G002750.1), Sb10g006820.1 (SB10G006820.1), Sb01g027430.1 (SB01G027430.1), Sb01g028160.1 (SB01G028160.1), Sb01g029000.1 (SB01G029000.1), Sb07g002780.1 (SB07G002780.1), Sb07g005180.1 (SB07G005180.1), Sb07g022620.1 (SB07G022620.1), Sb07g029150.1 (SB07G029150.1), Sb06g024000.1 (SB06G024000.1), Sb06g024480.1 (SB06G024480.1), Sb06g025750.1 (SB06G025750.1), Sb06g029270.1 (SB06G029270.1), Sb04g023410.1 (SB04G023410.1), Sb04g033380.1 (SB04G033380.1), Sb04g034580.1 (SB04G034580.1)
   enzyme: dnaJ protein homolog 2, putative, expressed, encoded by Sb03g009120.1 (SB03G009120.1), Sb01g041200.1 (SB01G041200.1), Sb01g041250.1 (SB01G041250.1), Sb03g044130.1 (SB03G044130.1), Sb02g023200.1 (SB02G023200.1), Sb02g023210.1 (SB02G023210.1), Sb02g023220.1 (SB02G023220.1), Sb01g005860.1 (SB01G005860.1), Sb01g005860.2 (SB01G005860.2), Sb01g013390.1 (SB01G013390.1), Sb10g011060.1 (SB10G011060.1), Sb01g025850.1 (SB01G025850.1), Sb10g030200.1 (SB10G030200.1), Sb07g024945.1 (SB07G024945.1), Sb06g024520.1 (SB06G024520.1), Sb05g018940.1 (SB05G018940.1), Sb01g036770.1 (SB01G036770.1), Sb01g038380.1 (SB01G038380.1), Sb04g032970.1 (SB04G032970.1)
   enzyme: toluene ABC transporter, ATP-binding protein, putative, expressed, encoded by Sb03g009220.1 (SB03G009220.1), Sb02g011310.1 (SB02G011310.1), Sb01g035190.1 (SB01G035190.1)
   enzyme: zinc finger CCCH type domain-containing protein ZFN-like 2, putative, expressed, encoded by Sb03g009930.1 (SB03G009930.1)
   enzyme: diterpene phytoalexin precursor biosynthetic process pathway, encoded by Sb01g039880.1 (SB01G039880.1), Sb03g038730.1 (SB03G038730.1), Sb03g044825.1 (SB03G044825.1), Sb02g003960.1 (SB02G003960.1), Sb02g009510.1 (SB02G009510.1), Sb02g022080.1 (SB02G022080.1), Sb02g038140.1 (SB02G038140.1), Sb02g042115.1 (SB02G042115.1), Sb02g042120.1 (SB02G042120.1), Sb02g042130.1 (SB02G042130.1), Sb02g042140.1 (SB02G042140.1), Sb02g042150.1 (SB02G042150.1), Sb01g002510.1 (SB01G002510.1), Sb01g003880.1 (SB01G003880.1), Sb01g020280.1 (SB01G020280.1), Sb01g020300.1 (SB01G020300.1), Sb01g020310.1 (SB01G020310.1), Sb01g021640.1 (SB01G021640.1), Sb10g001485.1 (SB10G001485.1), Sb01g025590.1 (SB01G025590.1), Sb01g025595.1 (SB01G025595.1), Sb09g003150.1 (SB09G003150.1), Sb09g008793.1 (SB09G008793.1), Sb09g009580.1 (SB09G009580.1), Sb09g027400.1 (SB09G027400.1), Sb07g020000.1 (SB07G020000.1), Sb07g027700.1 (SB07G027700.1), Sb06g009610.1 (SB06G009610.1), Sb06g013960.1 (SB06G013960.1), Sb06g013970.1 (SB06G013970.1), Sb06g015240.1 (SB06G015240.1), Sb01g032550.1 (SB01G032550.1), Sb06g023000.1 (SB06G023000.1), Sb06g023010.1 (SB06G023010.1), Sb06g023020.1 (SB06G023020.1), Sb06g023030.1 (SB06G023030.1), Sb06g023040.1 (SB06G023040.1), Sb06g024030.1 (SB06G024030.1), Sb06g024040.1 (SB06G024040.1), Sb06g024040.2 (SB06G024040.2), Sb06g028400.1 (SB06G028400.1), Sb06g028410.1 (SB06G028410.1), Sb06g032720.1 (SB06G032720.1), Sb05g004530.1 (SB05G004530.1), Sb05g018520.1 (SB05G018520.1), Sb05g019130.1 (SB05G019130.1), Sb05g025820.1 (SB05G025820.1), Sb05g025825.1 (SB05G025825.1), Sb05g025827.1 (SB05G025827.1), Sb05g025830.1 (SB05G025830.1), Sb05g025840.1 (SB05G025840.1), Sb05g025845.1 (SB05G025845.1), Sb05g025860.1 (SB05G025860.1), Sb05g027900.1 (SB05G027900.1), Sb04g001160.1 (SB04G001160.1), Sb04g001170.1 (SB04G001170.1), Sb04g001180.1 (SB04G001180.1), Sb04g026840.1 (SB04G026840.1), Sb01g038050.1 (SB01G038050.1), Sb04g033320.1 (SB04G033320.1), Sb04g033330.1 (SB04G033330.1), Sb04g033340.1 (SB04G033340.1), Sb04g035770.1 (SB04G035770.1), Sb04g037250.1 (SB04G037250.1), Sb03g000430.1 (SB03G000430.1)
   enzyme: exopolygalacturonase precursor, putative, encoded by Sb03g012280.1 (SB03G012280.1), Sb03g013310.1 (SB03G013310.1), Sb03g013330.1 (SB03G013330.1), Sb03g021050.1 (SB03G021050.1), Sb03g025260.1 (SB03G025260.1), Sb03g028380.1 (SB03G028380.1), Sb03g029030.1 (SB03G029030.1), Sb03g042350.1 (SB03G042350.1), Sb01g042735.1 (SB01G042735.1), Sb01g004190.1 (SB01G004190.1), Sb01g004220.1 (SB01G004220.1), Sb01g004230.1 (SB01G004230.1), Sb10g003580.1 (SB10G003580.1), Sb10g021590.1 (SB10G021590.1), Sb10g024000.1 (SB10G024000.1), Sb10g024010.1 (SB10G024010.1), Sb10g024020.1 (SB10G024020.1), Sb09g027150.1 (SB09G027150.1), Sb09g027160.1 (SB09G027160.1), Sb09g029500.1 (SB09G029500.1), Sb07g016970.1 (SB07G016970.1), Sb07g025130.1 (SB07G025130.1), Sb06g025345.1 (SB06G025345.1), Sb04g002530.1 (SB04G002530.1), Sb04g006610.1 (SB04G006610.1), Sb03g004360.1 (SB03G004360.1)
   enzyme: unnamed (annotated "antibiotic biosynthetic process"), encoded by Sb03g013450.1 (SB03G013450.1), Sb03g035000.1 (SB03G035000.1), Sb09g004520.1 (SB09G004520.1), Sb09g006490.1 (SB09G006490.1), Sb09g006490.2 (SB09G006490.2), Sb09g025470.1 (SB09G025470.1), Sb09g028360.1 (SB09G028360.1), Sb03g002150.1 (SB03G002150.1)
   enzyme: basic blue protein precursor, putative, expressed, encoded by Sb01g040540.1 (SB01G040540.1), Sb03g036730.1 (SB03G036730.1), Sb02g000530.1 (SB02G000530.1), Sb02g003770.1 (SB02G003770.1), Sb02g003790.1 (SB02G003790.1), Sb02g003800.1 (SB02G003800.1), Sb02g003830.1 (SB02G003830.1), Sb02g012910.1 (SB02G012910.1), Sb02g012920.1 (SB02G012920.1), Sb02g027240.1 (SB02G027240.1), Sb02g027250.1 (SB02G027250.1), Sb02g027255.1 (SB02G027255.1), Sb02g027260.1 (SB02G027260.1), Sb02g034540.1 (SB02G034540.1), Sb02g035570.1 (SB02G035570.1), Sb02g036870.1 (SB02G036870.1), Sb01g004320.1 (SB01G004320.1), Sb01g005530.1 (SB01G005530.1), Sb01g005540.1 (SB01G005540.1), Sb01g005620.1 (SB01G005620.1), Sb01g005630.1 (SB01G005630.1), Sb01g010500.1 (SB01G010500.1), Sb01g010510.1 (SB01G010510.1), Sb01g010520.1 (SB01G010520.1), Sb10g007520.1 (SB10G007520.1), Sb10g009630.1 (SB10G009630.1), Sb07g002860.1 (SB07G002860.1), Sb07g002870.1 (SB07G002870.1), Sb06g018350.1 (SB06G018350.1), Sb06g024260.1 (SB06G024260.1), Sb06g024270.1 (SB06G024270.1), Sb06g029450.1 (SB06G029450.1), Sb05g023920.1 (SB05G023920.1), Sb04g027290.1 (SB04G027290.1), Sb04g028940.1 (SB04G028940.1), Sb04g033180.1 (SB04G033180.1)
   enzyme: OsWRKY34 - Superfamily of rice TFs having WRKY and zinc finger domains, expressed, encoded by Sb03g026170.1 (SB03G026170.1), Sb03g028530.1 (SB03G028530.1), Sb03g030480.1 (SB03G030480.1), Sb03g032800.1 (SB03G032800.1), Sb03g033780.1 (SB03G033780.1), Sb02g000960.1 (SB02G000960.1), Sb01g007570.1 (SB01G007570.1), Sb09g005700.1 (SB09G005700.1), Sb09g026350.1 (SB09G026350.1), Sb09g026830.1 (SB09G026830.1), Sb09g028660.1 (SB09G028660.1), Sb09g029810.1 (SB09G029810.1), Sb06g024220.1 (SB06G024220.1), Sb05g017130.1 (SB05G017130.1), Sb04g033240.1 (SB04G033240.1), Sb03g003360.1 (SB03G003360.1), Sb03g003640.1 (SB03G003640.1)
   enzyme: BCS1 protein, putative, expressed, encoded by Sb03g027200.1 (SB03G027200.1), Sb03g029270.1 (SB03G029270.1), Sb01g049680.1 (SB01G049680.1), Sb02g005600.1 (SB02G005600.1), Sb02g005600.2 (SB02G005600.2), Sb02g005630.1 (SB02G005630.1), Sb02g005650.1 (SB02G005650.1), Sb02g005660.1 (SB02G005660.1), Sb02g025400.1 (SB02G025400.1), Sb02g026090.1 (SB02G026090.1), Sb02g034780.1 (SB02G034780.1), Sb02g034790.1 (SB02G034790.1), Sb02g034820.1 (SB02G034820.1), Sb02g034830.1 (SB02G034830.1), Sb02g034840.1 (SB02G034840.1), Sb02g034850.1 (SB02G034850.1), Sb01g004740.1 (SB01G004740.1), Sb01g016970.1 (SB01G016970.1), Sb10g028600.1 (SB10G028600.1), Sb10g028610.1 (SB10G028610.1), Sb09g030310.1 (SB09G030310.1), Sb09g030320.1 (SB09G030320.1), Sb09g030330.1 (SB09G030330.1), Sb08g023140.1 (SB08G023140.1), Sb08g023150.1 (SB08G023150.1), Sb01g032030.1 (SB01G032030.1), Sb01g034560.1 (SB01G034560.1), Sb03g004030.1 (SB03G004030.1)
   enzyme: expressed protein, encoded by Sb03g028390.1 (SB03G028390.1), Sb03g031970.1 (SB03G031970.1), Sb0598s002010.1 (SB0598S002010.1), Sb09g003600.1 (SB09G003600.1), Sb09g005120.1 (SB09G005120.1), Sb09g029890.1 (SB09G029890.1), Sb07g025350.1 (SB07G025350.1), Sb03g001150.1 (SB03G001150.1)
   enzyme: plastidic ATP/ADP-transporter, putative, expressed, encoded by Sb03g029490.1 (SB03G029490.1), Sb04g007240.1 (SB04G007240.1)
   enzyme: aspartic proteinase nepenthesin-2 precursor, putative, expressed, encoded by Sb03g031170.1 (SB03G031170.1), Sb09g028050.1 (SB09G028050.1), Sb09g028060.1 (SB09G028060.1)
   enzyme: purine permease, putative, expressed, encoded by Sb03g031210.1 (SB03G031210.1), Sb09g028020.1 (SB09G028020.1), Sb09g028030.1 (SB09G028030.1)
   enzyme: dual-specificity protein-like phosphatase 4, putative, expressed, encoded by Sb03g034070.1 (SB03G034070.1), Sb10g003660.1 (SB10G003660.1), Sb09g026140.1 (SB09G026140.1)
   enzyme: PDE312, putative, expressed, encoded by Sb03g042950.1 (SB03G042950.1)
   enzyme: 1,4-dihydroxy-2-naphthoate octaprenyltransferase, putative, expressed, encoded by Sb03g043540.1 (SB03G043540.1)
   enzyme: oxidoreductase, putative, expressed, encoded by Sb02g040840.1 (SB02G040840.1), Sb01g001700.1 (SB01G001700.1), Sb01g013080.1 (SB01G013080.1), Sb01g015790.1 (SB01G015790.1), Sb08g022850.1 (SB08G022850.1), Sb06g013980.1 (SB06G013980.1), Sb06g013990.1 (SB06G013990.1), Sb06g018720.1 (SB06G018720.1), Sb05g009990.1 (SB05G009990.1), Sb05g009990.2 (SB05G009990.2), Sb05g009990.3 (SB05G009990.3), Sb05g017960.1 (SB05G017960.1), Sb04g020710.1 (SB04G020710.1), Sb04g022790.1 (SB04G022790.1)
   enzyme: pentatricopeptide repeat protein PPR986-12, putative, expressed, encoded by Sb01g006260.1 (SB01G006260.1), Sb09g026705.1 (SB09G026705.1)
   enzyme: dirigent-like protein, encoded by Sb01g047330.1 (SB01G047330.1)
   enzyme: gamma-glutamyltransferase activity, encoded by Sb0616s002010.1 (SB0616S002010.1), Sb08g004970.1 (SB08G004970.1)
   enzyme: fasciclin-like arabinogalactan protein 8 precursor, putative, encoded by Sb10g026140.1 (SB10G026140.1)
   enzyme: serine proteinase, putative, expressed, encoded by Sb10g028870.1 (SB10G028870.1)
   enzyme: proline-rich protein, putative, expressed, encoded by Sb09g005090.1 (SB09G005090.1), Sb03g004550.1 (SB03G004550.1)
   enzyme: zinc finger, C3HC4 type family protein, expressed, encoded by Sb09g008150.1 (SB09G008150.1)
   enzyme: peptide-N4-asparagine amidase A, putative, expressed, encoded by Sb09g019510.1 (SB09G019510.1), Sb03g002240.1 (SB03G002240.1), Sb03g002250.1 (SB03G002250.1), Sb03g002260.1 (SB03G002260.1), Sb03g002270.1 (SB03G002270.1), Sb03g002300.1 (SB03G002300.1)
   enzyme: protein-tyrosine phosphatase mitochondrial 1, mitochondrial precursor, putative, expressed, encoded by Sb01g028980.1 (SB01G028980.1)
   enzyme: carbohydrate kinase, putative, expressed, encoded by Sb06g030210.1 (SB06G030210.1)
   enzyme: protein binding protein, putative, expressed, encoded by Sb04g034310.1 (SB04G034310.1)
- Protein + L-arginyl-tRNAarg <=> a protein L-arginine + tRNAarg (EC 2.3.2.8; ARGINYLTRANSFERASE-RXN)
   enzyme: arginyl-tRNA--protein transferase 1, putative, expressed, encoded by Sb0176s002010.1 (SB0176S002010.1), Sb09g021940.1 (SB09G021940.1)
- [GLU(-CYS)](N)-GLY + glutathione <=> [GLU(-CYS)](N+1)-GLY + glycine (EC 2.3.2.15; 2.3.2.15-RXN)
   enzyme: glutathione gamma-glutamylcysteinyltransferase, encoded by Sb03g002330.1 (SB03G002330.1), Sb03g002320.1 (SB03G002320.1)
- pelargonidin-3,5-diglucoside + coumaroyl-CoA <=> pelargonidin-3,5-diglucoside-5-O-p-coumaroylglucoside + coenzyme A (EC 2.3.1.153; RXN-7843)
   enzyme: anthocyanin 5-aromatic acyltransferase, putative, encoded by Sb10g023030.1 (SB10G023030.1), Sb10g022830.1 (SB10G022830.1), Sb10g003150.1 (SB10G003150.1), Sb10g003090.1 (SB10G003090.1), Sb10g003080.1 (SB10G003080.1), Sb08g002030.1 (SB08G002030.1), Sb07g004730.1 (SB07G004730.1), Sb07g004720.1 (SB07G004720.1), Sb06g030140.1 (SB06G030140.1), Sb06g001410.1 (SB06G001410.1), Sb04g007450.1 (SB04G007450.1), Sb03g036930.1 (SB03G036930.1), Sb01g020180.1 (SB01G020180.1)
- pelargonidin-3,5-diglucoside + caffeoyl-CoA <=> pelargonidin-3,5-diglucoside-5-O-caffeoylglucoside + coenzyme A (EC 2.3.1.153; RXN-7842)
   enzyme: anthocyanin 5-aromatic acyltransferase, putative, encoded by Sb10g023030.1 (SB10G023030.1), Sb10g022830.1 (SB10G022830.1), Sb10g003150.1 (SB10G003150.1), Sb10g003090.1 (SB10G003090.1), Sb10g003080.1 (SB10G003080.1), Sb08g002030.1 (SB08G002030.1), Sb07g004730.1 (SB07G004730.1), Sb07g004720.1 (SB07G004720.1), Sb06g030140.1 (SB06G030140.1), Sb06g001410.1 (SB06G001410.1), Sb04g007450.1 (SB04G007450.1), Sb03g036930.1 (SB03G036930.1), Sb01g020180.1 (SB01G020180.1)
- isovaleryl-CoA + 3 malonyl-CoA <=> 6-(4-methyl-2-oxopentyl)-4-hydroxy-2-pyrone + 4 coenzyme A + 3 CO2 (EC 2.3.1.-; RXN-7826)
   enzyme: chalcone synthase, putative, encoded by Sb08g003170.1 (SB08G003170.1), Sb08g001230.1 (SB08G001230.1), Sb07g024260.1 (SB07G024260.1), Sb07g004700.1 (SB07G004700.1), Sb05g022510.1 (SB05G022510.1), Sb05g022500.1 (SB05G022500.1), Sb05g020230.1 (SB05G020230.1), Sb05g020220.1 (SB05G020220.1), Sb05g020210.1 (SB05G020210.1), Sb05g020200.1 (SB05G020200.1), Sb05g020190.1 (SB05G020190.1), Sb05g020180.1 (SB05G020180.1), Sb05g020170.1 (SB05G020170.1), Sb05g020160.1 (SB05G020160.1), Sb05g020150.1 (SB05G020150.1), Sb05g019950.1 (SB05G019950.1), Sb05g019940.1 (SB05G019940.1), Sb05g019930.1 (SB05G019930.1), Sb05g019910.1 (SB05G019910.1), Sb05g019890.1 (SB05G019890.1), Sb05g019870.1 (SB05G019870.1), Sb05g019856.1 (SB05G019856.1), Sb05g019850.1 (SB05G019850.1), Sb05g019826.1 (SB05G019826.1), Sb05g019820.1 (SB05G019820.1), Sb05g010090.1 (SB05G010090.1), Sb05g008850.1 (SB05G008850.1), Sb04g022860.1 (SB04G022860.1), Sb04g022590.1 (SB04G022590.1), Sb04g020680.1 (SB04G020680.1), Sb03g009970.1 (SB03G009970.1), Sb02g034030.1 (SB02G034030.1), Sb02g034020.1 (SB02G034020.1), Sb02g034010.1 (SB02G034010.1), Sb02g009850.1 (SB02G009850.1), Sb02g001870.1 (SB02G001870.1), Sb01g018950.1 (SB01G018950.1)
- isovaleryl-CoA + 2 malonyl-CoA <=> 6-isobutyl-4-hydroxy-2-pyrone + 3 coenzyme A + 2 CO2 (EC 2.3.1.-; RXN-7825)
   enzyme: chalcone synthase, putative, encoded by Sb08g003170.1 (SB08G003170.1), Sb08g001230.1 (SB08G001230.1), Sb07g024260.1 (SB07G024260.1), Sb07g004700.1 (SB07G004700.1), Sb05g022510.1 (SB05G022510.1), Sb05g022500.1 (SB05G022500.1), Sb05g020230.1 (SB05G020230.1), Sb05g020220.1 (SB05G020220.1), Sb05g020210.1 (SB05G020210.1), Sb05g020200.1 (SB05G020200.1), Sb05g020190.1 (SB05G020190.1), Sb05g020180.1 (SB05G020180.1), Sb05g020170.1 (SB05G020170.1), Sb05g020160.1 (SB05G020160.1), Sb05g020150.1 (SB05G020150.1), Sb05g019950.1 (SB05G019950.1), Sb05g019940.1 (SB05G019940.1), Sb05g019930.1 (SB05G019930.1), Sb05g019910.1 (SB05G019910.1), Sb05g019890.1 (SB05G019890.1), Sb05g019870.1 (SB05G019870.1), Sb05g019856.1 (SB05G019856.1), Sb05g019850.1 (SB05G019850.1), Sb05g019826.1 (SB05G019826.1), Sb05g019820.1 (SB05G019820.1), Sb05g010090.1 (SB05G010090.1), Sb05g008850.1 (SB05G008850.1), Sb04g022860.1 (SB04G022860.1), Sb04g022590.1 (SB04G022590.1), Sb04g020680.1 (SB04G020680.1), Sb03g009970.1 (SB03G009970.1), Sb02g034030.1 (SB02G034030.1), Sb02g034020.1 (SB02G034020.1), Sb02g034010.1 (SB02G034010.1), Sb02g009850.1 (SB02G009850.1), Sb02g001870.1 (SB02G001870.1), Sb01g018950.1 (SB01G018950.1)
- coumaroyl-CoA + 3 malonyl-CoA <=> p-coumaroyltriacetic acid lactone + 4 coenzyme A + 3 CO2 (EC 2.3.1.-; RXN-7822)
   enzyme: chalcone synthase, putative, encoded by Sb08g003170.1 (SB08G003170.1), Sb08g001230.1 (SB08G001230.1), Sb07g024260.1 (SB07G024260.1), Sb07g004700.1 (SB07G004700.1), Sb05g022510.1 (SB05G022510.1), Sb05g022500.1 (SB05G022500.1), Sb05g020230.1 (SB05G020230.1), Sb05g020220.1 (SB05G020220.1), Sb05g020210.1 (SB05G020210.1), Sb05g020200.1 (SB05G020200.1), Sb05g020190.1 (SB05G020190.1), Sb05g020180.1 (SB05G020180.1), Sb05g020170.1 (SB05G020170.1), Sb05g020160.1 (SB05G020160.1), Sb05g020150.1 (SB05G020150.1), Sb05g019950.1 (SB05G019950.1), Sb05g019940.1 (SB05G019940.1), Sb05g019930.1 (SB05G019930.1), Sb05g019910.1 (SB05G019910.1), Sb05g019890.1 (SB05G019890.1), Sb05g019870.1 (SB05G019870.1), Sb05g019856.1 (SB05G019856.1), Sb05g019850.1 (SB05G019850.1), Sb05g019826.1 (SB05G019826.1), Sb05g019820.1 (SB05G019820.1), Sb05g010090.1 (SB05G010090.1), Sb05g008850.1 (SB05G008850.1), Sb04g022860.1 (SB04G022860.1), Sb04g022590.1 (SB04G022590.1), Sb04g020680.1 (SB04G020680.1), Sb03g009970.1 (SB03G009970.1), Sb02g034030.1 (SB02G034030.1), Sb02g034020.1 (SB02G034020.1), Sb02g034010.1 (SB02G034010.1), Sb02g009850.1 (SB02G009850.1), Sb02g001870.1 (SB02G001870.1), Sb01g018950.1 (SB01G018950.1)
- KDO2-(palmitoleoyl)-lipid IVA + myristoyl-ACP <=> KDO2-lipid A, cold adapted + acyl carrier protein (EC 2.3.1.-; MYRPALMTRAN-RXN)
   enzyme: myristoyltransferase, encoded by Sb03g032540.1 (SB03G032540.1)
- stearoyl-CoA + malonyl-CoA + 2 NAD(P)H + 2 H+ <=> icosanoyl-CoA + CO2 + coenzyme A + 2 NAD(P)+ + H2O (EC 2.3.1.119; ICOSANOYL-COA-SYNTHASE-RXN)
   enzyme: fatty acid elongase, encoded by Sb10g030750.1 (SB10G030750.1), Sb10g023370.1 (SB10G023370.1), Sb10g023355.1 (SB10G023355.1), Sb10g023290.1 (SB10G023290.1), Sb10g009490.1 (SB10G009490.1), Sb10g009466.1 (SB10G009466.1), Sb10g009462.1 (SB10G009462.1), Sb10g009460.1 (SB10G009460.1), Sb10g009450.1 (SB10G009450.1), Sb10g009410.1 (SB10G009410.1), Sb10g009390.1 (SB10G009390.1), Sb09g029260.1 (SB09G029260.1), Sb09g029250.1 (SB09G029250.1), Sb09g028860.1 (SB09G028860.1), Sb06g001920.1 (SB06G001920.1), Sb05g025040.1 (SB05G025040.1), Sb05g022895.1 (SB05G022895.1), Sb04g036880.1 (SB04G036880.1), Sb04g033280.1 (SB04G033280.1), Sb04g028910.1 (SB04G028910.1), Sb04g021830.1 (SB04G021830.1), Sb04g007190.1 (SB04G007190.1), Sb03g029530.3 (SB03G029530.3), Sb03g029530.2 (SB03G029530.2), Sb03g029530.1 (SB03G029530.1), Sb03g027660.1 (SB03G027660.1), Sb03g023131.1 (SB03G023131.1), Sb03g022990.1 (SB03G022990.1), Sb02g030230.1 (SB02G030230.1), Sb02g022830.1 (SB02G022830.1), Sb01g046290.1 (SB01G046290.1), Sb01g045150.1 (SB01G045150.1), Sb01g042600.1 (SB01G042600.1), Sb01g041190.1 (SB01G041190.1), Sb01g033910.1 (SB01G033910.1), Sb01g025820.1 (SB01G025820.1), Sb01g021910.1 (SB01G021910.1), Sb01g019520.1 (SB01G019520.1)
- a histone + acetyl-CoA <=> an acetylated histone + coenzyme A (EC 2.3.1.48; HISTONE-ACETYLTRANSFERASE-RXN)
   enzyme: ubiquitin-conjugating enzyme E2 16, putative, expressed, encoded by Sb03g007030.1 (SB03G007030.1), Sb03g010800.1 (SB03G010800.1), Sb03g027230.1 (SB03G027230.1), Sb03g027400.1 (SB03G027400.1), Sb03g030010.1 (SB03G030010.1), Sb03g030010.2 (SB03G030010.2), Sb03g030020.1 (SB03G030020.1), Sb03g030840.1 (SB03G030840.1), Sb03g032680.1 (SB03G032680.1), Sb03g038110.1 (SB03G038110.1), Sb03g038120.1 (SB03G038120.1), Sb03g039320.1 (SB03G039320.1), Sb01g042480.1 (SB01G042480.1), Sb03g044480.1 (SB03G044480.1), Sb02g003870.1 (SB02G003870.1), Sb02g019480.1 (SB02G019480.1), Sb02g021080.1 (SB02G021080.1), Sb02g021080.2 (SB02G021080.2), Sb02g022640.1 (SB02G022640.1), Sb02g024230.1 (SB02G024230.1), Sb02g025243.1 (SB02G025243.1), Sb02g037390.1 (SB02G037390.1), Sb02g037400.1 (SB02G037400.1), Sb02g043090.1 (SB02G043090.1), Sb01g005570.1 (SB01G005570.1), Sb01g005570.2 (SB01G005570.2), Sb01g010290.1 (SB01G010290.1), Sb10g020030.1 (SB10G020030.1), Sb09g007410.1 (SB09G007410.1), Sb09g022600.1 (SB09G022600.1), Sb09g022600.2 (SB09G022600.2), Sb09g023560.1 (SB09G023560.1), Sb09g023570.1 (SB09G023570.1), Sb09g030250.1 (SB09G030250.1), Sb01g030580.1 (SB01G030580.1), Sb07g020850.1 (SB07G020850.1), Sb07g025410.1 (SB07G025410.1), Sb06g019120.1 (SB06G019120.1), Sb06g026250.1 (SB06G026250.1), Sb06g026270.1 (SB06G026270.1), Sb06g026280.1 (SB06G026280.1), Sb06g032120.1 (SB06G032120.1), Sb05g002910.1 (SB05G002910.1), Sb01g049010.1 (SB01G049010.1), Sb04g001680.1 (SB04G001680.1), Sb04g001680.2 (SB04G001680.2), Sb01g036290.1 (SB01G036290.1), Sb01g036290.2 (SB01G036290.2), Sb04g026910.1 (SB04G026910.1), Sb04g026910.2 (SB04G026910.2), Sb03g001310.1 (SB03G001310.1), Sb03g003510.1 (SB03G003510.1)
   enzyme: histone acetyltransferase MYST1, putative, expressed, encoded by Sb02g039960.1 (SB02G039960.1)
   enzyme: oxidoreductase, putative, expressed, encoded by Sb02g039970.1 (SB02G039970.1)
- acetyl-CoA + |n| malonyl-CoA + |2n| NADPH + |2n| H+ <=> a long-chain fatty acid + |(n+1)| coenzyme A + |n| CO2 + |2n| NADP+ (EC 2.3.1.85; FATTY-ACID-SYNTHASE-RXN)
   enzyme: unnamed (annotated "FASYN-INITIAL-PWY"), encoded by Sb02g007175.1 (SB02G007175.1), Sb08g003200.1 (SB08G003200.1), Sb04g033675.1 (SB04G033675.1)
   enzyme: peroxisomal multifunctional enzyme type 2, putative, expressed, encoded by Sb02g031670.1 (SB02G031670.1), Sb02g031680.1 (SB02G031680.1), Sb08g009110.1 (SB08G009110.1), Sb08g009110.2 (SB08G009110.2), Sb06g010860.1 (SB06G010860.1), Sb04g020450.1 (SB04G020450.1)
   enzyme: fatty-acid synthase, encoded by Sb10g006430.1 (SB10G006430.1), Sb04g006630.1 (SB04G006630.1), Sb02g041620.1 (SB02G041620.1), Sb02g039230.1 (SB02G039230.1), Sb01g033050.2 (SB01G033050.2), Sb01g033050.1 (SB01G033050.1)
- anthranilate + benzoyl-CoA <=> N-Benzoylanthranilate + coenzyme A (EC 2.3.1.144; ANTHRANILATE-N-BENZOYLTRANSFERASE-RXN)
   enzyme: anthranilate N-benzoyltransferase protein 1, putative, encoded by Sb1023s002010.1 (SB1023S002010.1), Sb10g008990.1 (SB10G008990.1), Sb10g005780.1 (SB10G005780.1), Sb10g005770.1 (SB10G005770.1), Sb10g005760.1 (SB10G005760.1), Sb10g001470.1 (SB10G001470.1), Sb10g001420.1 (SB10G001420.1), Sb08g006910.1 (SB08G006910.1), Sb07g021760.1 (SB07G021760.1), Sb07g021750.1 (SB07G021750.1), Sb06g021640.1 (SB06G021640.1), Sb06g015030.1 (SB06G015030.1), Sb05g027506.1 (SB05G027506.1), Sb05g024230.1 (SB05G024230.1), Sb05g019430.1 (SB05G019430.1), Sb04g035780.1 (SB04G035780.1), Sb04g025760.1 (SB04G025760.1), Sb04g023575.1 (SB04G023575.1), Sb03g006970.1 (SB03G006970.1), Sb03g006960.1 (SB03G006960.1), Sb03g005880.1 (SB03G005880.1), Sb03g005870.1 (SB03G005870.1), Sb03g005860.1 (SB03G005860.1), Sb03g005840.1 (SB03G005840.1), Sb03g005810.1 (SB03G005810.1), Sb03g005460.1 (SB03G005460.1), Sb02g031580.1 (SB02G031580.1), Sb02g025010.1 (SB02G025010.1), Sb02g024990.1 (SB02G024990.1), Sb02g022440.1 (SB02G022440.1), Sb02g022082.1 (SB02G022082.1), Sb01g011860.1 (SB01G011860.1)
   enzyme: anthranilate N-benzoyltransferase protein 1, putative, expressed, encoded by Sb03g008850.1 (SB03G008850.1)
- glycyl-peptide + myristoyl-CoA <=> N-tetradecanoylglycyl-peptide + coenzyme A (EC 2.3.1.97; 2.3.1.97-RXN)
   enzyme: N-terminal protein myristoylation, encoded by Sb03g006415.1 (SB03G006415.1), Sb04g037370.1 (SB04G037370.1)
   enzyme: glycylpeptide N-tetradecanoyltransferase 1, putative, expressed, encoded by Sb03g032540.1 (SB03G032540.1)
   enzyme: BURP domain containing protein, expressed, encoded by Sb02g003440.1 (SB02G003440.1)
   enzyme: glycylpeptide N-tetradecanoyltransferase, encoded by Sb08g020020.1 (SB08G020020.1), Sb07g019123.1 (SB07G019123.1), Sb06g025350.1 (SB06G025350.1), Sb06g020340.1 (SB06G020340.1), Sb05g022230.3 (SB05G022230.3), Sb05g022230.2 (SB05G022230.2), Sb05g022230.1 (SB05G022230.1), Sb04g028360.1 (SB04G028360.1), Sb03g045600.1 (SB03G045600.1), Sb03g000760.1 (SB03G000760.1), Sb03g000685.1 (SB03G000685.1), Sb02g003480.1 (SB02G003480.1), Sb02g003410.1 (SB02G003410.1), Sb01g035590.1 (SB01G035590.1), Sb01g014300.1 (SB01G014300.1), Sb01g008680.1 (SB01G008680.1), Sb01g005770.1 (SB01G005770.1), Sb01g005760.1 (SB01G005760.1)
- a sterol + a phosphatidylcholine <=> a 1-acyl-2-lyso-glycerophosphocholine + a steryl-ester (EC 2.3.1.43; 2.3.1.43-RXN)
   enzyme: 1-O-acylceramide synthase precursor, putative, encoded by Sb03g006290.1 (SB03G006290.1), Sb03g006300.1 (SB03G006300.1), Sb01g042190.1 (SB01G042190.1), Sb02g011070.1 (SB02G011070.1), Sb02g026010.1 (SB02G026010.1), Sb01g009270.1 (SB01G009270.1), Sb01g027525.1 (SB01G027525.1), Sb01g028270.1 (SB01G028270.1), Sb03g002720.1 (SB03G002720.1), Sb03g002740.1 (SB03G002740.1)
   enzyme: lecithine cholesterol acyltransferase-like protein, putative, expressed, encoded by Sb02g029710.1 (SB02G029710.1), Sb06g028470.1 (SB06G028470.1)
   enzyme: thioredoxin, putative, expressed, encoded by Sb01g019540.1 (SB01G019540.1), Sb01g019540.2 (SB01G019540.2), Sb04g036920.1 (SB04G036920.1), Sb04g036930.1 (SB04G036930.1)
- 10-deacetylbaccatin III + acetyl-CoA <=> baccatin III + coenzyme A (EC 2.3.1.167; 2.3.1.167-RXN)
   enzyme: 10-deacetylbaccatin III 10-O-acetyltransferase, putative, encoded by Sb10g029620.1 (SB10G029620.1), Sb10g029610.1 (SB10G029610.1), Sb10g029590.1 (SB10G029590.1), Sb10g025140.1 (SB10G025140.1), Sb09g005680.1 (SB09G005680.1), Sb09g003180.1 (SB09G003180.1), Sb09g003170.1 (SB09G003170.1), Sb07g027100.1 (SB07G027100.1), Sb06g031260.1 (SB06G031260.1), Sb06g021960.1 (SB06G021960.1), Sb06g001890.1 (SB06G001890.1), Sb06g001870.1 (SB06G001870.1), Sb06g001830.1 (SB06G001830.1), Sb02g005330.1 (SB02G005330.1), Sb01g027380.1 (SB01G027380.1), Sb01g026760.1 (SB01G026760.1), Sb01g026670.1 (SB01G026670.1), Sb01g017800.1 (SB01G017800.1)
- taxa-4(20),11-dien-5α-ol + acetyl-CoA <=> taxa-4(20),11-dien-5-α-yl acetate + coenzyme A (EC 2.3.1.162; 2.3.1.162-RXN)
   enzyme: taxadien-5-alpha-ol O-acetyltransferase, putative, encoded by Sb10g029620.1 (SB10G029620.1), Sb10g029610.1 (SB10G029610.1), Sb10g029590.1 (SB10G029590.1), Sb10g025140.1 (SB10G025140.1), Sb09g003180.1 (SB09G003180.1), Sb09g003170.1 (SB09G003170.1), Sb07g027100.1 (SB07G027100.1), Sb06g031260.1 (SB06G031260.1), Sb06g021960.1 (SB06G021960.1), Sb02g005330.1 (SB02G005330.1), Sb01g027380.1 (SB01G027380.1), Sb01g026760.1 (SB01G026760.1), Sb01g026670.1 (SB01G026670.1), Sb01g017800.1 (SB01G017800.1)
   enzyme: taxadien-5-alpha-ol-O-acetyltransferase, putative, encoded by Sb09g005680.1 (SB09G005680.1), Sb06g001890.1 (SB06G001890.1), Sb06g001870.1 (SB06G001870.1), Sb06g001830.1 (SB06G001830.1)
